Pathway: Monobactam biosynthesis - Acinetobacter seifertii
KEGG pathway asei00261
Organism: Acinetobacter seifertii (Prokaryotes > Bacteria > other Gammaproteobacteria > Acinetobacter)
Projected from a reference pathway through KEGG orthologs, so not all of it need apply to this organism.
Class: Metabolism > Biosynthesis of other secondary metabolites

Reactions
- L-4-Hydroxyphenylglycine + L-Arginine + L-Serine => Nocardicin G. 5 ATP + 3 L-4-Hydroxyphenylglycine + L-Arginine + L-Serine + H2O <=> 5 AMP + 5 Diphosphate + Nocardicin G + L-4-Hydroxyphenylglycyl-L-arginine (R10880). Catalysed by MbtH protein: I8T81_09870.
- L-Aspartate => 4-Phospho-L-aspartate. ATP + L-Aspartate <=> ADP + 4-Phospho-L-aspartate (R00480, EC 2.7.2.4). Catalysed by aspartate kinase: I8T81_13225.
- Sulfate => Adenylyl sulfate. ATP + Sulfate <=> Diphosphate + Adenylyl sulfate (R00529, EC 2.7.7.4). Catalysed by sulfate adenylyltransferase subunit 1: cysN (I8T81_14010); sulfate adenylyltransferase subunit 2: cysD (I8T81_14015).
- Pyruvate + L-Aspartate 4-semialdehyde => (2S,4S)-4-Hydroxy-2,3,4,5-tetrahydrodipicolinate. L-Aspartate 4-semialdehyde + Pyruvate <=> (2S,4S)-4-Hydroxy-2,3,4,5-tetrahydrodipicolinate + H2O (R10147, EC 4.3.3.7). Catalysed by 4-hydroxy-tetrahydrodipicolinate synthase: I8T81_00305, dapA (I8T81_08495), I8T81_14420, I8T81_17660.
- (2S,4S)-4-Hydroxy-2,3,4,5-tetrahydrodipicolinate => 2,3,4,5-Tetrahydrodipicolinate. 2,3,4,5-Tetrahydrodipicolinate + NAD+ + H2O <=> (2S,4S)-4-Hydroxy-2,3,4,5-tetrahydrodipicolinate + NADH + H+ (R04198, EC 1.17.1.8). Catalysed by 4-hydroxy-tetrahydrodipicolinate reductase: dapB (I8T81_00190).
- (2S,4S)-4-Hydroxy-2,3,4,5-tetrahydrodipicolinate => 2,3,4,5-Tetrahydrodipicolinate. 2,3,4,5-Tetrahydrodipicolinate + NADP+ + H2O <=> (2S,4S)-4-Hydroxy-2,3,4,5-tetrahydrodipicolinate + NADPH + H+ (R04199, EC 1.17.1.8). Catalysed by 4-hydroxy-tetrahydrodipicolinate reductase: dapB.

Other genes on the map
- asd (I8T81_16585): aspartate-semialdehyde dehydrogenase [K00133; EC 1.2.1.11]
